CLTC
Organism: Homo sapiens

Predicted complexes listed under this subunit:
1. CLTC, PAAT [hu.MAP]
2. KDM5C, CLTC [hu.MAP]
3. CLTA, CLTC [hu.MAP2]
4. CLTA, FLNA, CLTC [hu.MAP2]
5. SEC16A, CLTB, CLTC [hu.MAP3]
6. CLTA, CLTB, FLNA, ACTG1, CLTC [hu.MAP2]
7. CLTC, DOCK11, DOCK9, PAAT, CZIB [hu.MAP2]
8. FCHO1, EPS15, DAB2, CLTC, FCHO2, SLC25A41, LRRC59, CZIB [hu.MAP2]
9. HIP1, HIP1R, ALDH2, CLTA, CLTB, CLTC, GALE [Compleat, NetworkBlast]
10. HIP1, HIP1R, CLTA, CLTB, HDLBP, CLTC, FOXC1 [Compleat, NetworkBlast]
11. HIP1, HIP1R, CLTA, CLTB, RAB5A, CLTC, RAB37 [Compleat, NetworkBlast]
12. HIP1, HIP1R, CLTA, CLTB, CLTC, GALE, EHD1, NFS1 [Compleat, NetworkBlast]
13. HIP1, HIP1R, CLTA, CLTB, CLTC, CDC6, EHD1, ANAPC2 [Compleat, NetworkBlast]
14. HIP1, HIP1R, LDHA, CLTA, CLTB, DYNLL1, CLTC, SEC14L4 [Compleat, NetworkBlast]
15. HIP1, HIP1R, CLTA, CLTB, GTF2E1, GTF2E2, CLTC, DYNC1H1 [Compleat, NetworkBlast]
16. HIP1, HIP1R, CLTA, CLTB, ABCC1, CLTC, STING1, TMX3, EHD1 [Compleat, NetworkBlast]
17. TUBA3C, TUBA3D, NFKB1, NFKBIA, ARRB2, ARRB1, CLTC, RELA, REL, BZW2, IKBKG [Compleat, NetworkBlast]
18. HIP1R, GFPT2, RPN1, ETFA, STOM, GK, ABCC1, CCT8, CLTC, CYP24A1, HSD17B12, IPO9, EHD1, ARL8B [Compleat, NetworkBlast]
19. HIP1, PIK3C2A, HIP1R, RPN1, RPN2, CLTA, CLTB, ODC1, ABCC1, IDH3A, CCT8, CLTC, CYP24A1, EHD1, NFS1 [Compleat, NetworkBlast]
20. HIP1, PIK3C2A, GAK, SEC16A, STAMBP, CLTA, CLTB, NUMB, CLTCL1, DAB2, CLTC, PICALM, CLINT1, DENND1A, STAMBPL1, ZNF106, WNK1, PAAT, BMP2K, GTSE1 [hu.MAP3]
21. HIP1, PIK3C2A, GAK, SEC16A, SYNJ1, AP1G1, DNAJC6, AP1G2, AP2A2, SEC24B, STAMBP, AP2A1, SP1, COMT, EPS15, AMPH, NUMB, CLTCL1, AP2S1, AP1S2, AP1S1, AP2B1, CLTC, FCHO2, AP1B1, CLINT1, RALBP1, ITSN1, MEA1, AAK1, RUNDC3A, AP1AR, AAGAB, AFTPH, NECAP1, TNRC6A, REPS2, DENND1A, SMAP2, STON2, AP2M1, REPS1, STAMBPL1, RSKR, RUNDC3B, AP1S3, CCDC32, AP1M1, KIF13A, ZNF106, WNK1, PAAT, GKN1, BMP2K, NECAP2, ITSN2, HEATR5B, EPS15L1, GULP1, SYNRG, EPN1, AP1M2 [hu.MAP3]
22. HIP1, PIK3C2A, GAK, SEC16A, SYNJ1, AP1G1, SPAG6, AP1G2, AP2A2, STAMBP, AP2A1, CLTA, CLTB, EPS15, NUMB, CLTCL1, AP2S1, AP1S2, AP1S1, AP2B1, DAB2, CLTC, FCHO2, AP1B1, PICALM, CLINT1, RALBP1, ITSN1, MEA1, AAK1, RUNDC3A, AP1AR, AAGAB, AFTPH, NECAP1, TNRC6A, REPS2, DENND1A, STON2, AP2M1, REPS1, STAMBPL1, RUNDC3B, AP1S3, SGIP1, CCDC32, AP1M1, KIF13A, ZNF106, WNK1, PAAT, BMP2K, NECAP2, GTSE1, ITSN2, CALCOCO1, HEATR5B, EPS15L1, SYNRG, TNRC6B, EPN1, AP1M2 [hu.MAP3]
23. HIP1, PIK3C2A, GAK, SEC16A, PER1, SYNJ1, AP1G1, USO1, DNAJC6, AP1G2, SEC24D, AP2A2, EPN2, SYNGR4, SEC24A, SEC24B, STAMBP, AP2A1, PRKCB, SP1, CLTA, CLTB, COMT, EPS15, CSNK1A1, AMPH, NUMB, CLTCL1, AP2S1, SEC24C, SEC13, AP1S2, AP1S1, AP2B1, CLTC, OCRL, TNK2, GOLGA2, FCHO2, AP1B1, TROAP, PICALM, CLINT1, RALBP1, SEC23A, SEC23B, ITSN1, MEA1, AAK1, CRTC2, RUNDC3A, SACK1B, KIAA1217, AP1AR, SCYL2, AAGAB, AFTPH, CRTC3, SACK1H, NECAP1, TNRC6A, REPS2, DENND1A, SMAP2, STON2, AP2M1, REPS1, STAMBPL1, RSKR, RUNDC3B, AP1S3, RBM14, PKP4, PKP2, CCDC32, AP1M1, KIF13A, ZNF106, WNK1, PAAT, SRA1, RPRM, BMP2K, NECAP2, GTSE1, ITSN2, CALCOCO1, HEATR5B, EPS15L1, GULP1, VTI1B, TRPC5, SYNRG, TNRC6B, BTBD3, EPN1, AP1M2, NUMBL [hu.MAP3]